UDP-D-galacturonate biosynthesis in Oryza glaberrima

Organism: Oryza glaberrima. PlantSEED functional roles with their genes and reactions; genes were assigned by protein similarity to curated Arabidopsis enzymes.

Galacturonokinase (EC 2.7.1.44)
  genes: LOC127771245 (ORGLA04G0211400)
  ATP + D-Galacturonate <=> ADP + H+ + D-Galacturonate 1-phosphate
UDP-sugar pyrophosphorylase (EC 2.7.7.64)
  genes: LOC127769954 (ORGLA04G0221900), LOC127777429 (ORGLA06G0220500), LOC127781950 (ORGLA08G0054100)
  UTP + H+ + beta-L-Arabinose 1-phosphate <=> PPi + UDP-L-ARABINOSE
  PPi + UDPgalacturonate <=> UTP + H+ + D-Galacturonate 1-phosphate
  UTP + H+ + 1-Phospho-alpha-D-glucuronate <=> PPi + UDPglucuronate
UDP-glucuronate 4-epimerase (EC 5.1.3.6)
  genes: LOC127763973 (ORGLA02G0307500), LOC127768873 (ORGLA03G0102400), LOC127777483 (ORGLA06G0052300), LOC127783265 (ORGLA08G0210100), LOC127785349 (ORGLA09G0119900)
  UDPglucuronate <=> UDPgalacturonate

Class: Carbohydrates

MetaCyc pathways covered: UDP-α-D-galacturonate biosynthesis II (from D-galacturonate); UDP-α-D-galacturonate biosynthesis I (from UDP-D-glucuronate)